Glycerolipid metabolism - Rhopilema esculentum
KEGG pathway res00561
Organism: Rhopilema esculentum (Eukaryotes > Animals > other Eumetazoa > Cnidarians)
Genes are placed on KEGG's reference pathway by orthology. The organism may not use every step.
Only part of this genome's gene assignments is listed here.
Class: Metabolism > Lipid metabolism

Triacylglycerol biosynthesis (module M00089, complete in this genome)
1) sn-Glycerol 3-phosphate => 1-Acyl-sn-glycerol 3-phosphate. sn-Glycerol 3-phosphate + Acyl-CoA <=> 1-Acyl-sn-glycerol 3-phosphate + CoA (R00851, EC 2.3.1.15). Catalysed by glycerol-3-phosphate O-acyltransferase 1/2: 135696006; glycerol-3-phosphate O-acyltransferase 3/4: 135696334.
2) 1-Acyl-sn-glycerol 3-phosphate => Phosphatidate. Phosphatidate + CoA <=> 1-Acyl-sn-glycerol 3-phosphate + Acyl-CoA (R02241, EC 2.3.1.51). Catalysed by lysophosphatidate acyltransferase: 135693383; lysocardiolipin and lysophospholipid acyltransferase: 135694140; lysophosphatidic acid acyltransferase / lysophosphatidylinositol acyltransferase: 135685797; lysophosphatidiate acyltransferase: 135688826.
3) Phosphatidate => 1,2-Diacyl-sn-glycerol. Phosphatidate + H2O <=> 1,2-Diacyl-sn-glycerol + Orthophosphate (R02239, EC 3.1.3.4). Catalysed by phospholipid phosphatase: 135694704; phosphatidate phosphatase LPIN: 135689845.
4) 1,2-Diacyl-sn-glycerol => Triacylglycerol. Triacylglycerol + CoA <=> 1,2-Diacyl-sn-glycerol + Acyl-CoA (R02251, EC 2.3.1.20). Catalysed by diacylglycerol O-acyltransferase 1: 135691243.

Acylglycerol degradation (module M00098, complete in this genome)
1) Triacylglycerol => 1,2-Diacyl-sn-glycerol. Triacylglycerol + H2O <=> 1,2-Diacyl-sn-glycerol + Fatty acid (R02250, EC 3.1.1.3). Catalysed by pancreatic triacylglycerol lipase: 135694439, 135694441, 135694484, 135695097, 135695146; pancreatic lipase-related protein 2: 135686562; pancreatic lipase-related protein 3: 135694442; patatin-like phospholipase domain-containing protein 2: 135695581.
2) 1,2-Diacyl-sn-glycerol => 1-Acylglycerol. 1,2-Diacyl-sn-glycerol + H2O <=> 1-Acylglycerol + Fatty acid (R02687, EC 3.1.1.3). Catalysed by pancreatic triacylglycerol lipase: 135694439, 135694441, 135694484, 135695097, 135695146; pancreatic lipase-related protein 2: 135686562; pancreatic lipase-related protein 3: 135694442; patatin-like phospholipase domain-containing protein 2: 135695581.
3) 1-Acylglycerol => Glycerol. 1-Acylglycerol + H2O <=> Glycerol + Fatty acid (R01351, EC 3.1.1.23). Catalysed by abhydrolase domain-containing protein 16A: 135693879.

Further reactions
- sn-Glycerol 3-phosphate => Glycerol. sn-Glycerol 3-phosphate + H2O <=> Glycerol + Orthophosphate (R00841, EC 3.1.3.21). Catalysed by (DL)-glycerol-3-phosphatase: 135684205.
- Glycerol => sn-Glycerol 3-phosphate. ATP + Glycerol <=> ADP + sn-Glycerol 3-phosphate (R00847, EC 2.7.1.30). Catalysed by glycerol kinase: 135690659.
- 1-Acylglycerol => 1-Acyl-sn-glycerol 3-phosphate. ATP + 1-Acylglycerol <=> ADP + 1-Acyl-sn-glycerol 3-phosphate (R02757, EC 2.7.1.94). Catalysed by acylglycerol kinase: 135683221.
- 1-Acylglycerol => 1,2-Diacyl-sn-glycerol. Acyl-CoA + 1-Acylglycerol <=> CoA + 1,2-Diacyl-sn-glycerol (R03755, EC 2.3.1.22). Catalysed by 2-acylglycerol O-acyltransferase 2: 135684560, 135684746; DGAT1/2-independent enzyme synthesizing storage lipids: 135689151.
- 1,2-Diacyl-sn-glycerol => Phosphatidate. ATP + 1,2-Diacyl-sn-glycerol <=> ADP + Phosphatidate (R02240, EC 2.7.1.107). Catalysed by diacylglycerol kinase (ATP): 135681960, 135683450, 135684827, 135689870, 135691764.
- 1-Acylglycerol => 1,2-Diacyl-sn-glycerol. 2,3-Dehydroacyl-CoA + 1-Acylglycerol <=> CoA + 1,2-Diacyl-sn-glycerol (R03756, EC 2.3.1.22). Catalysed by 2-acylglycerol O-acyltransferase 2: 135684560, 135684746; DGAT1/2-independent enzyme synthesizing storage lipids: 135689151.
- Glycerone => Glycerone phosphate. ATP + Glycerone <=> ADP + Glycerone phosphate (R01011, EC 2.7.1.29). Catalysed by triose/dihydroxyacetone kinase / FAD-AMP lyase (cyclizing): 135685989.
- Glycerol <=> D-Glyceraldehyde. Glycerol + NAD+ <=> D-Glyceraldehyde + NADH + H+ (R01036, EC 1.1.1.21). Catalysed by aldehyde reductase: 135689210, 135689265.
- D-Glyceraldehyde <=> D-Glycerate. D-Glyceraldehyde + NAD+ + H2O <=> D-Glycerate + NADH + H+ (R01752, EC 1.2.1.3). Catalysed by aldehyde dehydrogenase (NAD+): 135682462, 135683894, 135683895, 135687782, 135687824; aldehyde dehydrogenase family 9 member A1: 135693315; aldehyde dehydrogenase family 7 member A1: 135687624.
- D-Glycerate => 2-Phospho-D-glycerate. D-Glycerate + ATP <=> 2-Phospho-D-glycerate + ADP (R08572, EC 2.7.1.165). Catalysed by glycerate 2-kinase: 135694711.
- Glycerol <=> D-Glyceraldehyde. Glycerol + NADP+ <=> D-Glyceraldehyde + NADPH + H+ (R01041, EC 1.1.1.2, 1.1.1.21). Catalysed by alcohol dehydrogenase (NADP+): 135694760; aldehyde reductase: 135689210, 135689265.

Modules complete in this genome
- Acylglycerol degradation (M00098)
- Triacylglycerol biosynthesis (M00089)
